Lipid-A-precursor biosynthesis

Organism: Ananas comosus
Source: Plant Reactome R-ACO-1119323

Inferred computationally, by protein orthology, from the curated rice pathway; names of forms and residue numbers follow that pathway's proteins.

Part of: Fatty acid and lipid metabolism

Steps:

1. Lipid-A-disaccharide synthase
Reaction: 2,3-bis(3-hydroxymyristoyl)-beta-D-glucosaminyl 1-phosphate + UDP-2,3-bis(3-hydroxymyristoyl)glucosamine => lipid A disaccharide + UDP
Compartment: cytosol
Catalyst: Aco011472.1.path1, lipid-A-disaccharide synthase activity (EC 2.4.1.182)
Where:
  2,3-bis(3-hydroxymyristoyl)-beta-D-glucosaminyl 1-phosphate = lipid X
  UDP-2,3-bis(3-hydroxymyristoyl)glucosamine = UDP-2,3-bis(3-hydroxytetradecanoyl)-D-glucosamine
  lipid A disaccharide = 2,3,2',3'-tetrakis(3-hydroxytetradecanoyl)-alpha-D-glucosaminyl-1,6-beta-D-glucosamine 1-phosphate

Genes (1): Aco011472.1.path1